Mycolic acid biosynthesis - Actinopolyspora erythraea
KEGG pathway aey00074
Organism: Actinopolyspora erythraea (Prokaryotes > Bacteria > Actinomycetota > Actinopolyspora)
Derived from the reference map by orthology, which does not show that the pathway is active here.
Only part of this genome's gene assignments is listed here.
Class: Metabolism > Lipid metabolism

Mycolic acids are alpha-alkyl, beta-hydroxy long-chain fatty acids, which are essential components of the cell walls of mycobacteria and related bacteria such as Nocardia and Rhodococcus. The structures of mycolic acids are composed of a meromycolic chain and an alpha-branch. Functional groups and carbon chain lengths vary depending on the genus, species and strain levels of bacteria. Corynebacteria also synthesize mycolic acids, called corynomycolic acids, which are shorter and less modified than mycobacterial mycolic acids. In mycobacteria, the biosynthetic pathway starts with de novo synthesis and elongation of fatty acids by FAS I and FAS II, respectively. FAS II products undergo further elongation, desaturation and modification to produce meromycolic acids, while carboxylation of very-long-chain acyl-CoA further elongated by FAS I yields carboxyacyl-CoA (alpha-branch). Mycolic beta-ketoester formed by condensation of the activated meromycolic chain and the carboxylated acyl chain, upon reduction, leads to the mature mycolate, TMM (trehalose monomycolate). Mycolyltransferase (Ag85) then catalyzes the transfer of a mycolate from TMM to the cell wall arabinogalactan and to other TMMs to form mAGP and TDM (trehalose dimycolate), respectively.

Reactions
Acetyl-CoA => Malonyl-CoA. ATP + Acetyl-CoA + HCO3- <=> ADP + Orthophosphate + Malonyl-CoA (R00742, EC 6.4.1.2). Catalysed by acetyl-CoA/propionyl-CoA/long-chain acyl-CoA carboxylase, biotin carboxylase, biotin carboxyl carrier protein: CDG81_03775; acetyl-CoA/propionyl-CoA carboxylase carboxyl transferase subunit: CDG81_04705, CDG81_06435.
Malonyl-CoA + Acyl-carrier protein => Malonyl-[acyl-carrier protein]. Malonyl-CoA + Acyl-carrier protein <=> CoA + Malonyl-[acyl-carrier protein] (R01626, EC 2.3.1.39). Catalysed by [acyl-carrier-protein] S-malonyltransferase: CDG81_06455.
Very-long-chain acyl-CoA => Very-long-chain alpha-carboxyacyl-CoA. ATP + Very-long-chain acyl-CoA + HCO3- <=> ADP + Orthophosphate + Very-long-chain alpha-carboxyacyl-CoA (R13256, EC 6.4.1.-). Catalysed by acetyl-CoA/propionyl-CoA/long-chain acyl-CoA carboxylase, biotin carboxylase, biotin carboxyl carrier protein: CDG81_03775; propionyl-CoA/long-chain acyl-CoA carboxylase carboxyl transferase subunit: CDG81_03840; acyl-CoA carboxylase epsilon subunit: CDG81_03835.
